EMBL GEMs Chryseobacterium koreense CCUG 49689: Lipopolysaccharide Biosynthesis / Recycling
Organism: Chryseobacterium koreense CCUG 49689
17 reactions and 14 genes.
The model file names no subsystems; reactions are grouped by the subsystem or pathway that their identifiers have in BiGG, VMH, KEGG or MetaCyc, so a group may be only a fragment of its pathway.

- D-Arabinose 5-phosphate + H2O + Phosphoenolpyruvate -> 3-Deoxy-D-manno-octulosonate 8-phosphate + Phosphate in the cytosol. 3-deoxy -D-manno-octulosonic -acid 8-phosphate synthase (EC 2.5.1.55), encoded by WP_048499273.1.
- H2O + 3-Deoxy-D-manno-octulosonate 8-phosphate -> 3-Deoxy-D-manno-2-octulosonate + Phosphate in the cytosol. 3-deoxy-manno-octulosonate-8-phosphatase (EC 3.1.3.45), encoded by WP_048499357.1.
- CTP + 3-Deoxy-D-manno-2-octulosonate -> CMP-3-deoxy-D-manno-octulosonate + Diphosphate in the cytosol. 3-deoxy-manno-octulosonate cytidylyltransferase (EC 2.7.7.38), encoded by WP_048498136.1.
- CMP-3-deoxy-D-manno-octulosonate + 2,3,2'3'-Tetrakis(beta-hydroxymyristoyl)-D-glucosaminyl-1,6-beta-D-glucosamine 1,4'-bisphosphate -> CMP + H+ + KDO-lipid IV(A) in the cytosol. 3-deoxy-D-manno-octulosonic acid transferase (EC 2.4.99.12), encoded by WP_048500422.1.
- CMP-3-deoxy-D-manno-octulosonate + KDO-lipid IV(A) -> CMP + H+ + KDO(2)-lipid IV(A) in the cytosol. 3-deoxy-D-manno-octulosonic acid transferase (EC 2.4.99.13), encoded by WP_048500422.1.
- Dodecanoyl-ACP (n-C12:0ACP) + KDO(2)-lipid IV(A) -> Acyl carrier protein + KDO(2)-lipid IV(A) with laurate in the cytosol. Endotoxin Synthesis (lauroyl transferase) (EC 2.3.1.241), no gene assigned.
- (R)-3-Hydroxytetradecanoyl-[acyl-carrier protein] + UDP-N-acetyl-D-glucosamine <-> Acyl carrier protein + UDP-3-O-(3-hydroxytetradecanoyl)-N-acetylglucosamine in the cytosol. UDP-N-acetylglucosamine acyltransferase (EC 2.3.1.129), encoded by WP_048499926.1 or (WP_002976354.1 and WP_048499926.1).
- H2O + UDP-3-O-(3-hydroxytetradecanoyl)-N-acetylglucosamine -> Acetate + UDP-3-O-(3-hydroxytetradecanoyl)-D-glucosamine in the cytosol. UDP-3-O-acetylglucosamine deacetylase (EC 3.5.1.108), encoded by WP_048499927.1.
- (R)-3-Hydroxytetradecanoyl-[acyl-carrier protein] + UDP-3-O-(3-hydroxytetradecanoyl)-D-glucosamine -> Acyl carrier protein + H+ + UDP-2,3-bis(3-hydroxytetradecanoyl)glucosamine in the cytosol. UDP-3-O-(3-hydroxymyristoyl)glucosamine acyltransferase (EC 2.3.1.191), encoded by WP_048499928.1.
- 2,3-Bis(3-hydroxytetradecanoyl)-beta-D-glucosaminyl 1-phosphate + UDP-2,3-bis(3-hydroxytetradecanoyl)glucosamine -> H+ + Lipid A Disaccharide + UDP in the cytosol. Lipid A disaccaride synthase (EC 2.4.1.182), encoded by WP_048499014.1.
- ATP + Lipid A Disaccharide -> ADP + H+ + 2,3,2'3'-Tetrakis(beta-hydroxymyristoyl)-D-glucosaminyl-1,6-beta-D-glucosamine 1,4'-bisphosphate in the cytosol. Tetraacyldisaccharide 4'kinase (EC 2.7.1.130), encoded by WP_048500594.1.
- H2O + UDP-2,3-bis(3-hydroxytetradecanoyl)glucosamine -> 2 H+ + 2,3-Bis(3-hydroxytetradecanoyl)-beta-D-glucosaminyl 1-phosphate + UMP in the cytosol. UDP-sugar hydrolase (EC 3.6.1.54), encoded by WP_048498361.1.
- KDO(2)-lipid IV(A) with laurate + Myristoyl-ACP (n-C14:0ACP) -> Acyl carrier protein + KDO(2)-lipid (A) in the cytosol. Endotoxin Synthesis (myristoyl transferase) (EC 2.3.1.243), no gene assigned.
- ATP [cytosol] + H2O [cytosol] + KDO(2)-lipid (A) [cytosol] -> ADP [cytosol] + H+ [cytosol] + Phosphate [cytosol] + KDO(2)-lipid (A) [periplasm]. Lipid A transport via ABC system (periplasm), encoded by WP_048498686.1 or WP_048500705.1.
- KDO(2)-lipid (A) + Phosphatidylethanolamine (dihexadec-9enoyl, n-C16:1) -> 1,2-Diacyl-sn-glycerol (dihexadec-9-enoyl, n-C16:1) + Phosphoethanolamine KDO(2)-lipid (A) in the periplasm. Phosphoethanolamine transferase (c-C16:1), encoded by WP_048498539.1.
- Phosphoethanolamine KDO(2)-lipid (A) [periplasm] -> Phosphoethanolamine KDO(2)-lipid (A) [extracellular space]. Phosphoethanolamine lipid A transport via vector (periplasm to extracellular), no gene assigned.
- KDO(2)-lipid (A) + Phosphatidylethanolamine (dioctadec-11-enoyl, n-C18:1) -> 1,2-Diacyl-sn-glycerol (dioctadec-11-enoyl, n-C18:1) + Phosphoethanolamine KDO(2)-lipid (A) in the periplasm. Phosphoethanolamine transferase (c-C16:1), encoded by WP_048498539.1.

Genes: WP_048498136.1, WP_048499357.1, WP_048499273.1, WP_048498686.1, WP_048500705.1, WP_048499014.1, WP_048500422.1, WP_048498539.1, WP_048500594.1, WP_048499928.1, WP_048499926.1, WP_002976354.1, WP_048499927.1, WP_048498361.1